Motor proteins - Helianthus annuus (common sunflower)
KEGG pathway han04814
Organism: Helianthus annuus (common sunflower) (Eukaryotes > Plants > Eudicots > Daisy family)
Projected from a reference pathway through KEGG orthologs, so not all of it need apply to this organism.
Class: Cellular Processes > Cell motility

[Genes]
- 110876680: tubulin alpha-5 chain [K07374]
- 110879018: tubulin alpha-4 chain [K07374]
- 110879261: tubulin alpha-5 chain [K07374]
- 110889323: tubulin alpha chain isoform X1 [K07374]
- 110890873: tubulin alpha-3 chain [K07374]
- 110895460: tubulin alpha chain [K07374]
- 110898149: tubulin alpha-5 chain isoform X1 [K07374]
- 110908746: tubulin alpha-5 chain [K07374]
- 110921509: tubulin alpha chain [K07374]
- 110927198: tubulin alpha-5 chain [K07374]
- 110928783: tubulin alpha-2 chain [K07374]
- 110929439: tubulin alpha-2 chain [K07374]
- 110930808: tubulin alpha-5 chain isoform X1 [K07374]
- 110865507: tubulin beta-2 chain [K07375]
- 110867677: tubulin beta-2 chain [K07375]
- 110867693: tubulin beta chain [K07375]
- 110867888: tubulin beta-2 chain [K07375]
- 110873866: tubulin beta-2 chain [K07375]
- 110878216: tubulin beta-1 chain [K07375]
- 110884601: tubulin beta chain [K07375]
- 110885516: tubulin beta-1 chain [K07375]
- 110889232: tubulin beta chain [K07375]
- 110890347: tubulin beta-2 chain [K07375]
- 110894717: tubulin beta chain [K07375]
- 110897292: tubulin beta chain [K07375]
- 110897777: tubulin beta-9 chain [K07375]
- 110898952: tubulin beta chain [K07375]
- 110920989: tubulin beta chain [K07375]
- 110940095: tubulin beta chain [K07375]
- 110940904: tubulin beta chain [K07375]
- 110865331: actin [K10355]
- 110872585: actin [K10355]
- 110877901: actin-7 [K10355]
- 110884651: actin [K10355]
- 110894935: actin [K10355]
- 110898856: actin [K10355]
- 110903735: actin-7 [K10355]
- 110904733: actin [K10355]
- 110909803: actin-7 [K10355]
- 110922581: actin-7 [K10355]
- 110937948: actin [K10355]
- 110943951: actin [K10355]
- 110869101: myosin-11 isoform X1 [K10357]
- 110870809: myosin-9 isoform X10 [K10357]
- 110871306: myosin-6 isoform X1 [K10357]
- 110872324: myosin-11 [K10357]
- 110873682: myosin-2 isoform X1 [K10357]
- 110873683: myosin-2 isoform X1 [K10357]
- 110877028: myosin-17 [K10357]
- 110878917: myosin-15 [K10357]
- 110889163: myosin-11 isoform X2 [K10357]
- 110890257: myosin-9 [K10357]
- 110890487: myosin-9 isoform X1 [K10357]
- 110890727: myosin-7 isoform X1 [K10357]
- 110898901: myosin-2 [K10357]
- 110908459: myosin-6 [K10357]
- 110936988: myosin-9 [K10357]
- 110937308: myosin-12 isoform X1 [K10357]
- 110941445: myosin-2 [K10357]
- 118490101: myosin-17-like [K10357]
- 110885261: F-actin-capping protein subunit alpha [K10364]
- 110916987: F-actin-capping protein subunit alpha isoform X1 [K10364]
- 110889088: probable F-actin-capping protein subunit beta [K10365]
- 110910998: tubulin gamma-1 chain [K10389]
- 110921507: tubulin gamma-2 chain [K10389]
- 110937609: tubulin gamma-1 chain [K10389]
- 110886910: kinesin-like protein KIN-13B [K10393]
- 110893780: kinesin-like protein KIN-13B [K10393]
- 110895469: kinesin-like protein KIN-13B [K10393]
- 110899343: kinesin-like protein KIN-13A [K10393]
- 110904591: kinesin-like protein KIN-13B isoform X1 [K10393]
- 110930076: kinesin-like protein KIN-13A [K10393]
- 110900270: kinesin-like protein KIN-UB [K10396; EC 5.6.1.3]
- 110865271: kinesin-like protein KIN-5C [K10398]
- 110873314: kinesin-like protein KIN-5C [K10398]
- 110880653: kinesin-like protein KIN-5B [K10398]
- 110891223: kinesin-like protein KIN-5D [K10398]
- 110927339: kinesin-like protein KIN-10A [K10398]
- 110936712: kinesin-like protein KIN-5D [K10398]
- 110939936: kinesin-like protein KIN-5C [K10398]
- 110939956: kinesin-like protein KIN-5D [K10398]
- 110867571: kinesin-like protein KIN-12A [K10400]
- 110877133: kinesin-like protein KIN-12B [K10400]
- 110889389: kinesin-like protein KIN-12F [K10400]
- 110915156: kinesin-like protein KIN-12E isoform X1 [K10400]
- 110929375: kinesin-like protein KIN-12D [K10400]
- 110940209: kinesin-like protein KIN-12E [K10400]
- 110941176: kinesin-like protein KIN-12C [K10400]
- 110942123: kinesin-like protein KIN-12F [K10400]
- 110905111: kinesin-like protein KIN-10C [K10403]
- 110918853: kinesin-like protein KIN-10C isoform X1 [K10403]
- 110887773: kinesin-like protein KIN-14N [K10405; EC 5.6.1.4]
- 110889968: kinesin-like protein KIN-14N [K10405; EC 5.6.1.4]
- 110898927: kinesin-like protein KIN-14N [K10405; EC 5.6.1.4]
- 110912948: kinesin-like protein KIN-14N [K10405; EC 5.6.1.4]
- 110929674: LOW QUALITY PROTEIN: kinesin-like protein KIN-14N [K10405; EC 5.6.1.4]
- 110939725: kinesin-like protein KIN-14D [K10405; EC 5.6.1.4]
- 110867819: kinesin-like protein KIN-14R [K10406]
- 110873007: kinesin-like protein KIN-14C [K10406]
- 110880329: kinesin-like protein KIN-14S isoform X1 [K10406]
- 110884181: kinesin-like protein KIN-14L [K10406]
- 110886023: kinesin-like protein KIN-14Q isoform X1 [K10406]
- 110897857: kinesin-like protein KIN-14J [K10406]
- 110909261: kinesin-like protein KIN-14R [K10406]
- 110910297: kinesin-like protein KIN-14I [K10406]
- 110910700: kinesin-like protein KIN-14S [K10406]
- 110916045: kinesin-like protein KIN-14Q isoform X1 [K10406]
- 110937060: kinesin-like protein KIN-14I [K10406]
- 110942159: kinesin-like protein KIN-14F isoform X1 [K10406]
- 110942285: kinesin-like protein KIN-14I isoform X1 [K10406]
- 118479679: kinesin-like protein KIN-14I isoform X1 [K10406]
- 110865614: uncharacterized protein LOC110865614 [K10418]
- 110871729: dynein light chain, cytoplasmic isoform X1 [K10418]
- 110871945: dynein light chain 1, cytoplasmic [K10418]
- 110877340: uncharacterized protein LOC110877340 [K10418]
- 110886879: dynein light chain LC6, flagellar outer arm isoform X3 [K10418]
- 110893790: dynein light chain 1, cytoplasmic [K10418]
- 110895551: dynein light chain 2, cytoplasmic [K10418]
- 110899719: dynein 8 kDa light chain, flagellar outer arm [K10418]
- 110899804: dynein 8 kDa light chain, flagellar outer arm [K10418]
- 110908602: dynein light chain LC6, flagellar outer arm [K10418]
- 110918905: dynein light chain 1, cytoplasmic [K10418]
- 110922471: dynein light chain 1, cytoplasmic [K10418]
- 110927534: uncharacterized protein LOC110927534 [K10418]
- 110930722: dynein light chain LC6, flagellar outer arm [K10418]
- 110865169: kinesin-like protein KIN-7E [K11498]
- 110865868: kinesin-like protein NACK2 [K11498]
- 110879359: kinesin-like protein KIN-7K, chloroplastic [K11498]
- 110889509: kinesin-like protein KIN-7E, chloroplastic [K11498]
- 110898193: kinesin-like protein KIN-7K, chloroplastic [K11498]
- 110899424: kinesin-like protein KIN-7O [K11498]
- 110899465: kinesin-like protein KIN-7C [K11498]
- 110915872: kinesin-like protein KIN-7D, mitochondrial [K11498]
- 110916506: kinesin-like protein KIN-7C isoform X1 [K11498]
- 110917214: kinesin-like protein KIN-7C isoform X2 [K11498]
- 110920276: kinesin-like protein KIN-7K, chloroplastic isoform X1 [K11498]
- 110926114: kinesin-like protein KIN-7K, chloroplastic isoform X1 [K11498]
- 110926275: kinesin-like protein NACK1 [K11498]
- 110927754: kinesin-like protein KIN-7D, mitochondrial [K11498]
- 110936392: kinesin-like protein KIN-7C [K11498]
- 110938193: kinesin-like protein KIN-7D, mitochondrial isoform X1 [K11498]
- 110942436: kinesin-like protein KIN-7N isoform X1 [K11498]
- 110879017: kinesin-like protein KIN-8B [K26157]
- 110919388: kinesin-like protein KIN-8A [K26157]
